MapMan bin: Cellular respiration > glycolysis > cytosolic glycolysis > fructose-bisphosphate aldolase (FBA)
Species: Digitaria exilis
Database: MapMan bin assignment (PLAZA 5.0)
Identifier: 2.1.1.2
Parent bin: Cellular respiration > glycolysis > cytosolic glycolysis

Genes assigned to this bin (2):
- Dexi4A01G0017080
- Dexi4B01G0016820
